Streptococcus agalactiae COH1

Carbohydrate-active enzymes of this genome, by CAZy family (locus or protein name [GenBank protein]).
Taxonomy ID: 342616
Lineage: cellular organisms; Bacteria; Bacillati; Bacillota; Bacilli; Lactobacillales; Streptococcaceae; Streptococcus; Streptococcus agalactiae
Glycoside Hydrolases (GH) in 20 proteins; GlycosylTransferases (GT) in 33 proteins; Polysaccharide Lyases (PL) in 2 proteins; Carbohydrate Esterases (CE) in 3 proteins; Carbohydrate-Binding Modules (CBM) in 7 proteins

GH1
  GBSCOH1_1009 [CDN66475.1]
  GBSCOH1_0718 [CDN66184.1]
GH2
  GBSCOH1_0625 [CDN66091.1]
GH3
  GBSCOH1_0632 [CDN66098.1]
GH13
  GBSCOH1_0194 [CDN65660.1]
  GBSCOH1_1717 [CDN67183.1]
  GBSCOH1_0635 [CDN66101.1]
GH23
  GBSCOH1_0877 [CDN66343.1]
  GBSCOH1_0978 [CDN66444.1]
GH25
  GBSCOH1_0682 [CDN66148.1]
GH32
  GBSCOH1_1542 [CDN67008.1]
GH33
  GBSCOH1_1727 [CDN67193.1]
GH73
  GBSCOH1_1705 [CDN67171.1]
  GBSCOH1_0095 [CDN65561.1]
GH77
  GBSCOH1_1314 [CDN66780.1]
GH88
  unsaturated glucuronyl hydrolase (Ugl; GBSCOH1_1695) [CDN67161.1]
GHnc
  GBSCOH1_1973 [CDN67439.1]
GT1
  CpsG [CDN66539.1]
  GBSCOH1_0595 [CDN66061.1]
  GBSCOH1_1074 (fragment) [CDN66540.1]
GT2
  GBSCOH1_1071 (CpsJ) [CDN66537.1]
  CpsK [CDN66536.1]
  GBSCOH1_1284 [CDN66750.1]
  GBSCOH1_1287 [CDN66753.1]
  GBSCOH1_1288 [CDN66754.1]
  GBSCOH1_1295 [CDN66761.1]
  GBSCOH1_0397 [CDN65863.1]
  GBSCOH1_1341 [CDN66807.1]
  GBSCOH1_1294 [CDN66760.1]
  GBSCOH1_1405 (fragment) [CDN66871.1]
GT4
  GBSCOH1_0637 [CDN66103.1]
  GBSCOH1_0636 [CDN66102.1]
  GBSCOH1_1283 [CDN66749.1]
  GBSCOH1_1240 [CDN66706.1]
  GBSCOH1_1296 [CDN66762.1]
GT5
  GBSCOH1_0782 [CDN66248.1]
GT8
  GBSCOH1_1239 [CDN66705.1]
  GBSCOH1_0738 [CDN66204.1]
  GBSCOH1_1862 [CDN67328.1]
  GBSCOH1_1863 [CDN67329.1]
GT28
  GBSCOH1_0460 [CDN65926.1]
GT35
  GBSCOH1_1313 [CDN66779.1]
GT51
  GBSCOH1_0161 [CDN65627.1]
  GBSCOH1_1867 [CDN67333.1]
  GBSCOH1_0281 [CDN65747.1]
GT101+GT2
  GBSCOH1_1237 [CDN66703.1]
GT113
  UDP-Glc: [Serine-rich repeat glycoprotein] N-acetylglucosaminide glucosyltransferase (GtfC; GBSCOH1_1238) [CDN66704.1]
GT119
  GBSCOH1_0687 [CDN66153.1]
  GBSCOH1_0542 [CDN66008.1]
PL12
  GBSCOH1_1691 [CDN67157.1]
CE4
  GBSCOH1_0749 [CDN66215.1]
CE7
  GBSCOH1_0040 [CDN65506.1]
CE9
  GBSCOH1_0248 [CDN65714.1]
CBM41+CBM41+CBM48+GH13
  pullulanase type I (SAP;GBSCOH1_1122) [CDN66588.1]
CBM41+CBM48+GH13
  GBSCOH1_0777 [CDN66243.1]
CBM48+GH13
  GBSCOH1_0778 [CDN66244.1]
CBM50
  GBSCOH1_0031 [CDN65497.1]
CBM70+PL8
  hyaluronate lyase (Hyl; HylB; GBSCOH1_1103) [CDN66569.1]